A KEGG organism pathway
Organism: Methylophilus sp. TWE2 (Prokaryotes > Bacteria > Betaproteobacteria > Methylophilus)
Projected from a reference pathway through KEGG orthologs, so not all of it need apply to this organism.

Reactions:
* Anthraniloyl-CoA => 2-Methylquinolin-4-ol. Anthraniloyl-CoA + 2 Malonyl-CoA <=> 2-Methylquinolin-4-ol + 3 CO2 + 3 CoA (R12049, EC 2.3.1.-). Catalysed by acyl carrier protein: ACJ67_07310.
* Phosphoenolpyruvate <=> 3-Phosphonopyruvate (R00661, EC 5.4.2.9). Catalysed by phosphoenolpyruvate phosphomutase / 2-hydroxyethylphosphonate cytidylyltransferase: ACJ67_08960.
* 3-Phosphonopyruvate => Phosphonoacetaldehyde. 3-Phosphonopyruvate <=> Phosphonoacetaldehyde + CO2 (R04053, EC 4.1.1.82). Catalysed by phosphonopyruvate decarboxylase: ACJ67_08965.
* 2-Hydroxyethylphosphonate => Cytidine 5'-{[hydroxy(2-hydroxyethyl)phosphonoyl]phosphate}. 2-Hydroxyethylphosphonate + CTP <=> Cytidine 5'-{[hydroxy(2-hydroxyethyl)phosphonoyl]phosphate} + Diphosphate (R12498, EC 2.7.7.104). Catalysed by phosphoenolpyruvate phosphomutase / 2-hydroxyethylphosphonate cytidylyltransferase: ACJ67_08960.

This pathway is Biosynthesis of various antibiotics - Methylophilus sp. TWE2.
KEGG pathway meu00998
Class: Metabolism > Biosynthesis of other secondary metabolites
